Methionine Metabolism in Flavobacterium johnsoniae UW101 UW101 ATCC 17061
Subsystem of EMBL GEMs Flavobacterium johnsoniae UW101 UW101 ATCC 17061, a genome-scale metabolic model of Flavobacterium johnsoniae UW101 UW101 ATCC 17061. It holds 21 reactions and 16 genes.
The model file names no subsystems; reactions are grouped by the subsystem or pathway that their identifiers have in BiGG, VMH, KEGG or MetaCyc, so a group may be only a fragment of its pathway.

- S-Adenosyl-L-homocysteine + H2O <-> Adenosine + L-Homocysteine in the cytosol. Adenosylhomocysteinase (EC 3.3.1.1), encoded by ahcY [WP_012023655_1].
- L-Homocysteine + L-Serine -> L-Cystathionine + H2O in the cytosol. Cystathionine beta synthase (EC 4.2.1.22), encoded by FJOH_RS10010 [WP_012024003_1] or FJOH_RS13270 [WP_012024623_1].
- L-Cystathionine + H2O -> 2-Oxobutanoate + L-Cysteine + Ammonium in the cytosol. Cystathionine g lyase (EC 4.4.1.1), encoded by FJOH_RS03725 [WP_012022799_1].
- L-Cysteine + O Acetyl L homoserine -> Acetate + L-Cystathionine + H+ in the cytosol. Metb1 (EC 2.5.1.48), encoded by FJOH_RS03725 [WP_012022799_1].
- L-Cysteine + O-Succinyl-L-homoserine -> L-Cystathionine + H+ + Succinate in the cytosol. O-succinylhomoserine lyase (L-cysteine) (EC 2.5.1.48), encoded by FJOH_RS03725 [WP_012022799_1] or FJOH_RS07745 [WP_012023569_1].
- 5-Methyltetrahydrofolate + L-Homocysteine -> H+ + L-Methionine + 5,6,7,8-Tetrahydrofolate in the cytosol. Methionine synthase (EC 2.1.1.13), encoded by metH [WP_012023588_1] or metE [WP_012023597_1].
- ATP + H2O + L-Methionine -> S-Adenosyl-L-methionine + Phosphate + Diphosphate in the cytosol. Methionine adenosyltransferase (EC 2.5.1.6), encoded by metK [WP_012023567_1].
- H2O + L-Methionine -> 2-Oxobutanoate + Ammonium + Methanethiol in the cytosol. Methionine g lyase (EC 4.4.1.11), encoded by FJOH_RS07775 [WP_012023574_1].
- Hydrogen peroxide + L-Methionine -> H2O + L-Methionine Sulfoxide in the cytosol. Methionine oxidation (spontaneous), spontaneous (no gene).
- L-Methionine Sulfoxide + Reduced thioredoxin -> H2O + L-Methionine + Oxidized thioredoxin in the cytosol. L-methionine-S-oxide reductase (EC 1.8.4.14), encoded by WP_044048194.1 or (trxA [WP_012023423_1] and msrA [WP_012024855_1]).
- Hydrogen peroxide + L-Methionine -> H2O + L-methionine-R-sulfoxide in the cytosol. Methionine oxidation 2 (spontaneous), spontaneous (no gene).
- L-methionine-R-sulfoxide + Reduced thioredoxin -> H2O + L-Methionine + Oxidized thioredoxin in the cytosol. L-methionine-R-sulfoxide reductase (EC 1.8.4.14), encoded by msrB [WP_012022376_1] or (trxA [WP_012023423_1] and msrB [WP_012024618_1]) or (msrB [WP_012024618_1] and FJOH_RS26350 [WP_012025919_1]).
- 5-Methyltetrahydrofolate + L-Homocysteine -> L-Methionine + 5,6,7,8-Tetrahydrofolate in the cytosol. METS (EC 2.1.1.13), encoded by metH [WP_012023588_1] or metE [WP_012023597_1].
- S-Adenosyl-L-homocysteine + H2O -> Adenine + S-Ribosyl-L-homocysteine in the cytosol. S-adenosylhomocysteine nucleosidase (EC 3.2.2.9), encoded by FJOH_RS16805 [WP_012025226_1].
- S-Ribosyl-L-homocysteine -> 4,5-dihydroxy-2,3-pentanedione + L-Homocysteine in the cytosol. S-ribosylhomocysteine cleavage enzyme (EC 4.4.1.21), no gene assigned.
- 4,5-dihydroxy-2,3-pentanedione -> H2O + 4-hydroxy-5-methyl-3(2H)-furanone in the cytosol. 4,5-dihydroxy-2,3-pentanedione cyclization (spontaneous), spontaneous (no gene).
- Acetyl-CoA + L-Homoserine <-> CoA + O Acetyl L homoserine in the cytosol. Homoserine O trans acetylase (EC 2.3.1.31), encoded by FJOH_RS07745 [WP_012023569_1] or WP_012023571.1.
- Hydrogen sulfide + O Acetyl L homoserine -> Acetate + H+ + L-Homocysteine in the cytosol. O acetylhomoserine  thiol  lyase (EC 2.5.1.49), encoded by FJOH_RS03725 [WP_012022799_1] or FJOH_RS07745 [WP_012023569_1].
- L-Homoserine + Succinyl-CoA -> CoA + O-Succinyl-L-homoserine in the cytosol. Homoserine O-succinyltransferase (EC 2.3.1.46), no gene assigned.
- Hydrogen sulfide + O-Succinyl-L-homoserine -> H+ + L-Homocysteine + Succinate in the cytosol. O-succinylhomoserine lyase (H2S) (EC 2.5.1.48), encoded by FJOH_RS03725 [WP_012022799_1] or FJOH_RS07745 [WP_012023569_1].
- H2O + O-Succinyl-L-homoserine -> 2-Oxobutanoate + H+ + Ammonium + Succinate in the cytosol. O succinylhomoserine lyase  elimination   reversible (EC 4.2.99.9), encoded by FJOH_RS03725 [WP_012022799_1].

Genes: ahcY, FJOH_RS16805, FJOH_RS03725, FJOH_RS07745, FJOH_RS10010, FJOH_RS13270, WP_012023571.1, metK, FJOH_RS07775, metH, metE, WP_044048194.1, trxA, msrA, msrB, FJOH_RS26350